Organism: Carpinus fangiana
Source: MapMan bin assignment (PLAZA 5.0)

Genes assigned to this bin (3):
- Cfa001915
- Cfa018803
- Cfa025163

MapMan bin: Vesicle trafficking > endocytic trafficking > clathrin-independent machinery > adapter protein (Flotillin)
Identifier: 22.4.5.1
Parent bin: Vesicle trafficking > endocytic trafficking > clathrin-independent machinery
